Protoporphyrin-IX biosynthesis in Meira miltonrushii

Class: Porphyrin-containing compound metabolism. Proteins placed by automatic annotation (unreviewed entries).

Sub-pathway: coproporphyrinogen-III from 5-aminolevulinate
Step 1 of 4: porphobilinogen synthase (EC 4.2.1.24). Genes: FA14DRAFT_11849 (A0A316VJJ1)
  2 5-aminolevulinate = porphobilinogen + 2 H2O + H(+) [RHEA:24064]
Step 4 of 4: uroporphyrinogen decarboxylase (EC 4.1.1.37). Genes: FA14DRAFT_148894 (A0A316VAJ4)
  uroporphyrinogen III + 4 H(+) = coproporphyrinogen III + 4 CO2 [RHEA:19865]

Sub-pathway: protoporphyrin-IX from protoporphyrinogen-IX
Step 1 of 1: protoporphyrinogen oxidase (EC 1.3.3.4). Genes: FA14DRAFT_115992 (A0A316VG96)
  protoporphyrinogen IX + 3 O2 = protoporphyrin IX + 3 H2O2 [RHEA:25576]

Not placed at a step:
Other members. Genes: FA14DRAFT_165762 (A0A316V3C5), FA14DRAFT_170348 (A0A316VIM8), FA14DRAFT_25757 (A0A316VL42)
